EMBL GEMs Anoxybacillus gonensis G2: Glycerolipid metabolism
Organism: Anoxybacillus gonensis G2
3 reactions and 5 genes.
The model file names no subsystems; reactions are grouped by the subsystem or pathway that their identifiers have in BiGG, VMH, KEGG or MetaCyc, so a group may be only a fragment of its pathway.

1. Alcohol dehydrogenase  glycerol  NADP (ALCD19y), EC 1.1.1.72
   D-Glyceraldehyde + H+ + NADPH → Glycerol + NADP+  (cytosol)
   Genes: WP_009373830.1 or WP_035065400.1

2. Dihydroxyacetone kinase (DHAK), EC 2.7.1.29
   ATP + Dihydroxyacetone → ADP + Dihydroxyacetone phosphate + H+  (cytosol)
   Genes: WP_035064386.1

3. D-Glyceraldehyde dehydrogenase (GLYALDDr), EC 1.2.1.3
   D-Glyceraldehyde + H2O + NAD+ → (R)-Glycerate + 2 H+ + NADH  (cytosol)
   Genes: WP_035063781.1 or WP_035065671.1

Genes: WP_009373830.1, WP_035065400.1, WP_035064386.1, WP_035063781.1, WP_035065671.1